Malonyl-CoA biosynthesis in Winogradskyella flava

Class: Lipid metabolism. Proteins placed by automatic annotation (unreviewed entries).

Sub-pathway: malonyl-CoA from acetyl-CoA
Step 1 of 1: biotin carboxylase (EC 6.3.4.14). Genes: accC (H7F21_02445, A0A842IPY8)
  N(6)-biotinyl-L-lysyl-[protein] + hydrogencarbonate + ATP = N(6)-carboxybiotinyl-L-lysyl-[protein] + ADP + phosphate + H(+) [RHEA:13501]
Step 1 of 1: acetyl-CoA carboxytransferase (EC 2.1.3.15). Genes: accD (H7F21_05375, A0A842IRR3), accA (H7F21_12585, A0A842IVH0)
  N(6)-carboxybiotinyl-L-lysyl-[protein] + acetyl-CoA = N(6)-biotinyl-L-lysyl-[protein] + malonyl-CoA [RHEA:54728]

Not placed at a step:
Other members. Genes: accC (H7F21_16570, A0A842IYH7)
